A KEGG organism pathway
Organism: Electrophorus electricus (electric eel) (Eukaryotes > Animals > Fishes > Gymnotiformes)
Projected from a reference pathway through KEGG orthologs, so not all of it need apply to this organism.

## Reaction sequence 1 (genes listed for only part of it)
1. Heparan sulfate <=> (GlcA)2 (GlcN)1 (GlcNAc)1 (LIdoA)1 (S)4. Heparan sulfate + H2O <=> Heparan sulfate + G13034 (R07811, EC 3.2.1.166, 3.2.1.-). Catalysed by heparanase: hpse (113570752); heparanase 2: hpse2 (113585908).
2. (GlcA)2 (GlcN)1 (GlcNAc)1 (LIdoA)1 (S)4 => (GlcA)2 (GlcN)1 (GlcNAc)1 (LIdoA)1 (S)3. G13034 + H2O <=> G13035 + Sulfate (R07812, EC 3.1.6.13). Catalysed by iduronate 2-sulfatase: ids (113572503).
3. (GlcA)2 (GlcN)1 (GlcNAc)1 (LIdoA)1 (S)3 => (GlcA)2 (GlcN)1 (GlcNAc)1 (S)3. G13035 + H2O <=> G13036 + L-Iduronic acid (R07813, EC 3.2.1.76). Catalysed by L-iduronidase: idua (113589884).
4. (GlcA)2 (GlcN)1 (GlcNAc)1 (S)3 => (GlcA)2 (GlcN)1 (GlcNAc)1 (S)2. G13036 + H2O <=> G13037 + Sulfate (R07814, EC 3.10.1.1). Catalysed by N-sulfoglucosamine sulfohydrolase: sgsh (113585727).
5. (GlcA)2 (GlcN)1 (GlcNAc)1 (S)2 => (GlcA)2 (GlcNAc)2 (S)2. Acetyl-CoA + G13037 <=> CoA + G13038 (R07815, EC 2.3.1.78). Catalysed by heparan-alpha-glucosaminide N-acetyltransferase: si:dkey-192p21.6 (113585225), hgsnat (113591477).
6. (GlcA)2 (GlcNAc)2 (S)2 => (GlcA)2 (GlcNAc)1 (S)2. G13038 + H2O <=> G13039 + N-Acetyl-D-glucosamine (R07816, EC 3.2.1.50). Catalysed by alpha-N-acetylglucosaminidase: naglu (113583776).
7. (GlcA)2 (GlcNAc)1 (S)2 => (GlcA)2 (GlcNAc)1 (S)1. Reaction R07817. No gene is listed for this step.
8. (GlcA)2 (GlcNAc)1 (S)1 => (GlcA)1 (GlcNAc)1 (S)1. G13040 + H2O <=> G09660 + D-Glucuronate (R07818, EC 3.2.1.31). Catalysed by beta-glucuronidase: gusb (113577548).
9. (GlcA)1 (GlcNAc)1 (S)1 => (GlcA)1 (GlcNAc)1. G09660 + H2O <=> G02632 + Sulfate (R07819, EC 3.1.6.14). Catalysed by N-acetylglucosamine-6-sulfatase: gnsa (113580978), gnsb (113583834).

## Reaction sequence 2 (genes listed for only part of it)
1. Keratan sulfate => (Gal)2 (GlcNAc)2 (S)3. Reaction R07805. No gene is listed for this step.
2. (Gal)2 (GlcNAc)2 (S)3 => (Gal)2 (GlcNAc)2 (S)2. G01945 + H2O <=> G01977 + Sulfate (R07806, EC 3.1.6.4). Catalysed by N-acetylgalactosamine-6-sulfatase: galns (113575705).
3. (Gal)2 (GlcNAc)2 (S)2 => (Gal)1 (GlcNAc)2 (S)2. G01977 + H2O <=> G13073 + D-Galactose (R07807, EC 3.2.1.23). Catalysed by beta-galactosidase: glb1 (113583860).
4. (Gal)1 (GlcNAc)2 (S)2 => (Gal)1 (GlcNAc)2 (S)1. G13073 + H2O <=> G13074 + Sulfate (R07808, EC 3.1.6.14). Catalysed by N-acetylglucosamine-6-sulfatase: gnsa, gnsb.
5. (Gal)1 (GlcNAc)2 (S)1 => (Gal)1 (GlcNAc)1 (S)1. G13074 + H2O <=> G01391 + N-Acetyl-D-glucosamine (R07809, EC 3.2.1.52). Catalysed by hexosaminidase: hexa (113573104), hexb (113573725).
- Alternative to steps 4-5: (Gal)1 (GlcNAc)2 (S)2 => (Gal)1 (GlcNAc)1 (S)1. G13073 + H2O <=> G01391 + N-Acetyl-D-glucosamine 6-sulfate (R07810, EC 3.2.1.52). Catalysed by hexosaminidase: hexa, hexb.

## Reaction sequence 3 (genes listed for only part of it)
1. Dermatan sulfate => (GalNAc)2 (GlcA)1 (LIdoA)1 (S)3. Reaction R07820. No gene is listed for this step.
2. (GalNAc)2 (GlcA)1 (LIdoA)1 (S)3 => (GalNAc)2 (GlcA)1 (LIdoA)1 (S)2. G13041 + H2O <=> G13042 + Sulfate (R07821, EC 3.1.6.13). Catalysed by iduronate 2-sulfatase: ids.
3. (GalNAc)2 (GlcA)1 (LIdoA)1 (S)2 => (GalNAc)2 (GlcA)1 (S)2. G13042 + H2O <=> G12336 + L-Iduronic acid (R07822, EC 3.2.1.76). Catalysed by L-iduronidase: idua.
4. (GalNAc)2 (GlcA)1 (S)2 => (GalNAc)2 (GlcA)1 (S)1. G12336 + H2O <=> G13043 + Sulfate (R07823, EC 3.1.6.12). Catalysed by arylsulfatase B: arsb (113590451).
5. (GalNAc)2 (GlcA)1 (S)1 => DWA-2. G13043 + H2O <=> DWA-2 + N-Acetylgalactosamine (R07824, EC 3.2.1.35). Catalysed by hyaluronoglucosaminidase: 113568061, 113571567, 113571631, hyal3 (113575841), si:dkey-72l14.3 (113575871), 113582166, 113582602, 113583177, hyal2b (113583824).

## Further reactions
- (GalNAc)2 (GlcA)1 (S)2 => DWA-2. G12336 + H2O <=> DWA-2 + N-Acetylgalactosamine 4-sulfate (R07825, EC 3.2.1.35). Catalysed by hyaluronoglucosaminidase: 113568061, 113571567, 113571631, hyal3, si:dkey-72l14.3, 113582166, 113582602, 113583177, hyal2b.
- Hyaluronic acid => (GlcA)2 (GlcNAc)2. Hyaluronic acid + H2O <=> Hyaluronic acid + G00526 (R10905, EC 3.2.1.35). Catalysed by hyaluronoglucosaminidase: 113568061, 113571567, 113571631, hyal3, si:dkey-72l14.3, 113582166, 113582602, 113583177, hyal2b.
- (GlcA)2 (GlcNAc)2 => (GlcA)1 (GlcNAc)2. G00526 + H2O <=> G00711 + D-Glucuronate (R10830, EC 3.2.1.31). Catalysed by beta-glucuronidase: gusb.

The pathway described above: Glycosaminoglycan degradation - Electrophorus electricus (electric eel)
KEGG pathway eee00531
Class: Metabolism > Glycan biosynthesis and metabolism

## Modules complete in this genome
- Dermatan sulfate degradation (M00076)
- Chondroitin sulfate degradation (M00077)
- Heparan sulfate degradation (M00078)
- Keratan sulfate degradation (M00079)
